Cell wall biosynthesis in Leptotrichia shahii DSM 19757
Subsystem of AGORA2 Leptotrichia shahii DSM 19757, a genome-scale metabolic model of Leptotrichia shahii DSM 19757, version 2.01. It holds 22 reactions and 16 genes.
Reactions are grouped by the subsystem they have in other AGORA2 strains.

reaction | equation | compartment | EC | gene rule | PMID
G1PACT: glucosamine-1-phosphate N-acetyltransferase | Acetyl-CoA + D-Glucosamine 1-phosphate => N-Acetyl-D-glucosamine 1-phosphate + CoA + H+ | cytoplasm | 2.3.1.157 | B031_RS0104700 and B031_RS0104700 | -
HDG3PACT: Hexadecanoyl(palmitoyl)-glycerol-3-phosphate O-acyltransferase | Glycerol 3-phosphate + fa6coa,Iso-C16:0 CoA Isohexadecanoyl-CoA <=> 1-hexadecanoyl-sn-glycerol 3-phosphate + CoA | cytoplasm | - | B031_RS0102675 and unknown gene | -
PGAMT: phosphoglucosamine mutase | D-Glucosamine 1-phosphate <=> D-Glucosamine 6-phosphate | cytoplasm | 5.4.2.10 | B031_RS0104510 or B031_RS0109915 | -
SGAT: Stearoyl-glycerol-3-phosphate O-acyltransferase | Glycerol 3-phosphate + Stearoyl-CoA (n-C18:0CoA) => 1-octadecanoyl-sn-glycerol 3-phosphate + CoA | cytoplasm | - | unknown gene and B031_RS0102675 | -
TDG3PACT: Tetradecanoyl-CoA(myristoyl)-glycerol-3-phosphate O-acyltransferase | Glycerol 3-phosphate + Tetradecanoyl-CoA (n-C14:0CoA) <=> 1-tetradecanoyl-sn-glycerol 3-phosphate + CoA | cytoplasm | - | B031_RS0102675 and unknown gene | -
TDPDRE: DTDP-4-Dehydrorhamnose 3, 5-Epimerase | dTDP-4-dehydro-6-deoxy-alpha-D-glucose(2-) => dTDP-4-dehydro-6-deoxy-L-mannose(2-) | cytoplasm | 5.1.3.13 | B031_RS0110495 | -
TECAAE: Teichoic acid D-alanine substituted export | Peptidoglycan polymer (n-1 subunits) + Prenol-45n teichoic acid-alanine substituted <=> glycerol teichoic acid (n=45), linked, D-ala substituted + Undecaprenyl phosphate | cytoplasm | - | unknown gene and B031_RS0107680 | -
PAPPT2: phospho-N-acetylmuramoyl-pentapeptide-transferase (gamma-glutamate) | UDP-N-acetylmuramoyl-L-alanyl-gamma-D-glutamyl-L-lysyl-D-alanyl-D-alanine + Undecaprenyl phosphate => Undecaprenyl-diphospho-N-acetylmuramoyl-L-alanyl-gamma-D-glutamyl-L-lysyl-D-alanyl-D-alanine + UMP | cytoplasm | 2.7.8.13 | B031_RS0107985 | -
UAGPT2: UDP-N-acetylglucosamine-N-acetylmuramyl-(pentapeptide)pyrophosphoryl-undecaprenol N-acetylglucosamine transferase | Undecaprenyl-diphospho-N-acetylmuramoyl-L-alanyl-gamma-D-glutamyl-L-lysyl-D-alanyl-D-alanine + UDP-N-acetyl-alpha-D-glucosamine(2-) => H+ + Undecaprenyl-diphospho-N-acetylmuramoyl-(N-acetylglucosamine)-L-alanyl-gamma-D-glutamyl-L-lysyl-D-alanyl-D-alanine + UDP | cytoplasm | 2.4.1.227 | B031_RS0107970 | -
TEICH45: teichuronic acid n=45 unlinked GalNAc-GlcA repeated | 45 UDP-N-acetyl-D-galactosamine(2-) + 45 UDP-D-glucuronate <=> 45 H+ + teichuronic acid (GlcA + GalNac, 45 repeating unit) + 45 UDP + 45 UMP | cytoplasm | - | unknown genes and B031_RS0101720 and unknown gene | -
PAPPT3: phospho-N-acetylmuramoyl-pentapeptide-transferase (meso-2,6-diaminopimelate) | Undecaprenyl phosphate + UDP-N-acetylmuramoyl-L-alanyl-D-glutamyl-meso-2,6-diaminopimeloyl-D-alanyl-D-alanine => Undecaprenyl-diphospho-N-acetylmuramoyl-L-alanyl-D-glutamyl-meso-2,6-diaminopimeloyl-D-alanyl-D-alanine + UMP | cytoplasm | 2.7.8.13 | B031_RS0107985 | -
UAGPT3: UDP-N-acetylglucosamine-N-acetylmuramyl-(pentapeptide)pyrophosphoryl-undecaprenol N-acetylglucosamine transferase | UDP-N-acetyl-alpha-D-glucosamine(2-) + Undecaprenyl-diphospho-N-acetylmuramoyl-L-alanyl-D-glutamyl-meso-2,6-diaminopimeloyl-D-alanyl-D-alanine => H+ + Undecaprenyl-diphospho-N-acetylmuramoyl-(N-acetylglucosamine)-L-ala-D-glu-meso-2,6-diaminopimeloyl-D-ala-D-ala + UDP | cytoplasm | 2.4.1.227 | B031_RS0107970 | -
PEPGLY: Peptidoglycan subunit synthesis | Peptidoglycan polymer (n-1 subunits) + H+ + Undecaprenyl-diphospho-N-acetylmuramoyl-(N-acetylglucosamine)-L-ala-D-glu-meso-2,6-diaminopimeloyl-D-ala-D-ala => Peptidoglycan polymer (n subunits) + CO2 + Undecaprenyl diphosphate | cytoplasm | - | B031_RS0103065 | -
UDCPDP: undecaprenyl-diphosphatase | H2O + Undecaprenyl diphosphate => H+ + phosphate + Undecaprenyl phosphate | cytoplasm | 3.6.1.27 | B031_RS0104250 | -
TECAGE: Teichoic acid glucose substituted export | Peptidoglycan polymer (n-1 subunits) + Prenol-45n teichoic acid-glucose substituted <=> glycerol teichoic acid (n=45), linked, glucose substituted + Undecaprenyl phosphate | cytoplasm | - | unknown gene and B031_RS0107680 | -
TECAUE: Teichoic acid unsubstituted export | Peptidoglycan polymer (n-1 subunits) + Prenol-45n teichoic acid <=> glycerol teichoic acid (n=45), linked, unsubstituted + Undecaprenyl phosphate | cytoplasm | - | unknown gene and B031_RS0107680 | -
UAPGR: UDP-N-acetylenolpyruvoylglucosamine reductase | H+ + NADPH + UDP-N-acetyl-3-O-(1-carboxyvinyl)-D-glucosamine => NADP+ + UDP-N-acetylmuramate | cytoplasm | 1.1.1.158 | B031_RS0107960 | -
UAMAS: UDP-N-acetylmuramoyl-L-alanine synthetase | L-alanine + ATP + UDP-N-acetylmuramate => ADP + H+ + phosphate + UDP-N-acetylmuramoyl-L-alanine | cytoplasm | 6.3.2.8 | B031_RS0107965 | -
UAMAGS: UDP-N-acetylmuramoyl-L-alanyl-D-glutamate synthetase | ATP + D-Glutamate + UDP-N-acetylmuramoyl-L-alanine => ADP + H+ + phosphate + UDP-N-acetylmuramoyl-L-alanyl-D-glutamate | cytoplasm | 6.3.2.9 | B031_RS0107980 | -
UAAGDS: UDP-N-acetylmuramoyl-L-alanyl-D-glutamyl-meso-2,6-diaminopimelate synthetase | meso-2,6-Diaminoheptanedioate + ATP + UDP-N-acetylmuramoyl-L-alanyl-D-glutamate => ADP + H+ + phosphate + UDP-N-acetylmuramoyl-L-alanyl-D-gamma-glutamyl-meso-2,6-diaminopimelate | cytoplasm | 6.3.2.13 | B031_RS0110290 | -
UGMDDS: UDP-N-acetylmuramoyl-L-alanyl-D-glutamyl-meso-2,6-diaminopimeloyl-D-alanyl-D-alanine synthetase | D-Alanyl-D-alanine + ATP + UDP-N-acetylmuramoyl-L-alanyl-D-gamma-glutamyl-meso-2,6-diaminopimelate => ADP + H+ + phosphate + UDP-N-acetylmuramoyl-L-alanyl-D-glutamyl-meso-2,6-diaminopimeloyl-D-alanyl-D-alanine | cytoplasm | 6.3.2.15 | - | -
UDCPDPS: Undecaprenyl diphosphate synthase | Farnesyl diphosphate + 8 Isopentenyl diphosphate => 8 Diphosphate + Undecaprenyl diphosphate | cytoplasm | 2.5.1.31 | B031_RS0104395 | -

Genes: B031_RS0104700, B031_RS0102675, B031_RS0107985, B031_RS0103065, B031_RS0104510, B031_RS0109915, B031_RS0110495, B031_RS0107680, B031_RS0101720, B031_RS0110290, B031_RS0107970, B031_RS0107980, B031_RS0107965, B031_RS0107960, B031_RS0104250, B031_RS0104395